L-arginine biosynthesis in Litoreibacter arenae DSM 19593

Class: Amino-acid biosynthesis. Proteins placed by automatic annotation (unreviewed entries).

Sub-pathway: N(2)-acetyl-L-ornithine from L-glutamate
Step 1 of 4: amino-acid N-acetyltransferase (EC 2.3.1.1); glutamate N-acetyltransferase (EC 2.3.1.35). Genes: argJ (thalar_03384, S9RUQ9)
  L-glutamate + acetyl-CoA = N-acetyl-L-glutamate + CoA + H(+) [RHEA:24292]
  N(2)-acetyl-L-ornithine + L-glutamate = N-acetyl-L-glutamate + L-ornithine [RHEA:15349]
Step 2 of 4: acetylglutamate kinase (EC 2.7.2.8). Genes: argB (thalar_02570, S9QA08)
  N-acetyl-L-glutamate + ATP = N-acetyl-L-glutamyl 5-phosphate + ADP [RHEA:14629]
Step 3 of 4: N-acetyl-gamma-glutamyl-phosphate reductase (EC 1.2.1.38). Genes: argC (thalar_01826, S9RYG5)
  N-acetyl-L-glutamate 5-semialdehyde + phosphate + NADP(+) = N-acetyl-L-glutamyl 5-phosphate + NADPH + H(+) [RHEA:21588]
Step 4 of 4: acetylornithine transaminase (EC 2.6.1.11). Genes: argD (thalar_01080, S9QMN3)
  N(2)-acetyl-L-ornithine + 2-oxoglutarate = N-acetyl-L-glutamate 5-semialdehyde + L-glutamate [RHEA:18049]

Sub-pathway: carbamoyl phosphate from bicarbonate
Step 1 of 1: carbamoyl-phosphate synthase (glutamine-hydrolyzing) (EC 6.3.5.5). Genes: carA (thalar_01423, S9QK12)
  hydrogencarbonate + L-glutamine + 2 ATP + H2O = carbamoyl phosphate + L-glutamate + 2 ADP + phosphate + 2 H(+) [RHEA:18633]
  L-glutamine + H2O = L-glutamate + NH4(+) [RHEA:15889]
Step 1 of 1: carbamoyl-phosphate synthase (glutamine-hydrolyzing) (EC 6.3.5.5); carbamoyl-phosphate synthase (ammonia) (EC 6.3.4.16). Genes: carB (thalar_00082, S9QPG0)
  hydrogencarbonate + L-glutamine + 2 ATP + H2O = carbamoyl phosphate + L-glutamate + 2 ADP + phosphate + 2 H(+) [RHEA:18633]
  hydrogencarbonate + NH4(+) + 2 ATP = carbamoyl phosphate + 2 ADP + phosphate + 2 H(+) [RHEA:18029]

Sub-pathway: L-arginine from L-ornithine and carbamoyl phosphate
Step 2 of 3: argininosuccinate synthase (EC 6.3.4.5). Genes: argG (thalar_03186, S9QCY6)
  L-citrulline + L-aspartate + ATP = 2-(N(omega)-L-arginino)succinate + AMP + diphosphate + H(+) [RHEA:10932]
Step 3 of 3: argininosuccinate lyase (EC 4.3.2.1). Genes: argH (thalar_02940, S9QCA3)
  2-(N(omega)-L-arginino)succinate = fumarate + L-arginine [RHEA:24020]
